Lysine metabolism in Rhodococcus yunnanensis NBRC 103083
Subsystem of EMBL GEMs Rhodococcus yunnanensis NBRC 103083, a genome-scale metabolic model of Rhodococcus yunnanensis NBRC 103083. It holds 6 reactions and 10 genes.
The model file names no subsystems; reactions are grouped by the subsystem or pathway that their identifiers have in BiGG, VMH, KEGG or MetaCyc, so a group may be only a fragment of its pathway.

1. Lysine oxygenase (LYSMO), EC 1.13.12.2
   L-Lysine + O2 => CO2 + H+ + H2O + 5-Aminopentanamide  (cytosol)
   Genes: WP_072803329.1

2. APENTAMAH, EC 3.5.1.30
   H2O + 5-Aminopentanamide => 5-Aminopentanoate + Ammonia  (cytosol)
   Genes: WP_072803328.1

3. 5-aminopentanoate:2-oxoglutarate aminotransferase (APTNAT), EC 2.6.1.48
   2-Oxoglutarate + 5-Aminopentanoate <=> L-Glutamate + 5-Oxopentanoate  (cytosol)
   Genes: WP_072802682.1

4. Glutarate-semialdehyde:NAD+ oxidoreductase (OXPTNDH), EC 1.2.1.20
   H2O + NAD+ + 5-Oxopentanoate => 2 H+ + NADH + Glutarate  (cytosol)
   Genes: WP_005248460.1 or WP_072802196.1 or WP_072802484.1 or WP_072804176.1 or WP_072805385.1

5. Glutaryl-CoA synthetase (GLCOAS), EC 6.2.1.6
   ATP + CoA + Glutarate => ADP + Phosphate + Glutaryl-CoA  (cytosol)

6. Glutaryl-CoA dehydrogenase (citosol) (GLUTCOADHc), EC 1.3.99.7
   FAD + H+ + Glutaryl-CoA => Crotonoyl-CoA + CO2 + FADH2  (cytosol)
   Genes: WP_072803339.1 or WP_072803593.1